MapMan bin: External stimuli response > light > UV-A/blue light > phototropin-mediated photoperception
Species: Marchantia polymorpha
Database: MapMan bin assignment (PLAZA 5.0)
Identifier: 26.1.2.2
Parent bin: External stimuli response > light > UV-A/blue light
Child terms with annotated genes: External stimuli response > light > UV-A/blue light > phototropin-mediated photoperception > phototropin photoreceptor (1); External stimuli response > light > UV-A/blue light > phototropin-mediated photoperception > phototropin signalling factor (PKS) (1)

External stimuli response > light > UV-A/blue light > phototropin-mediated photoperception > phototropin photoreceptor (1):
Mapoly0133s0008

External stimuli response > light > UV-A/blue light > phototropin-mediated photoperception > phototropin signalling factor (PKS) (1):
- Mapoly0081s0052
